One subsystem of Path2Models BMID000000141755, a genome-scale metabolic model of Vanderwaltozyma polyspora (strain ATCC 22028 / DSM 70294): 28 reactions and 21 genes.
The model assigns no subsystems; reactions are grouped by the KEGG pathway of their KEGG reaction, so a group may be only a fragment of its pathway. Arrows are two-way because the pipeline did not curate directions.

reaction | equation | compartment | EC | gene rule | PMID
5-phosphoribosylamine:diphosphate phospho-alpha-D-ribosyltransferase (glutamate-amidating) | H2O + L-glutamine zwitterion + 5-phosphoribosyl diphosphate <=> diphosphate(3-) + 5-phosphonato-D-ribosylaminium(1-) + L-glutamate | intracellular | 2.4.2.14 | ADE4 | -
hydrogen-carbonate:L-glutamine amido-ligase (ADP-forming, carbamate-phosphorylating) | H2O + 2 ATP + L-glutamine zwitterion + bicarbonate <=> 2 H(+) + carbamoyl phosphate(2-) + 2 ADP + L-glutamate + phosphate | intracellular | 6.3.5.5 | CPA1 or URA2 | -
carbamoyl-phosphate:L-aspartate carbamoyltransferase | H(+) + N-carbamoyl-L-aspartate(2-) + phosphate <=> carbamoyl phosphate(2-) + L-aspartate(1-) | intracellular | 2.1.3.2 | URA2 | -
IMP:L-aspartate ligase (GDP-forming) | H(+) + IMP(2-) + L-aspartate(1-) + GTP <=> 2 H(+) + GDP(2-) + N(6)-(1,2-dicarboxylatoethyl)-AMP(4-) + phosphate | intracellular | 6.3.4.4 | ADE12 | -
N6-(1,2-dicarboxyethyl)AMP AMP-lyase (fumarate-forming) | AMP + fumarate(2-) <=> N(6)-(1,2-dicarboxylatoethyl)-AMP(4-) | intracellular | 4.3.2.2 | ADE13 | -
L-aspartate:L-glutamine amido-ligase (AMP-forming) | H2O + ATP + L-glutamine zwitterion + L-aspartate(1-) <=> H(+) + diphosphate(3-) + AMP + L-asparagine zwitterion + L-glutamate | intracellular | 6.3.5.4 | ASN2 or ASP1 | -
L-Asparagine amidohydrolase | NH4(+) + L-aspartate(1-) <=> L-asparagine zwitterion + H2O | intracellular | 3.5.1.1, 3.5.1.38, 3.5.5.4 | ASP1 or ASN2 | -
L-aspartate:ammonia ligase (AMP-forming) | H(+) + diphosphate(3-) + AMP + L-asparagine zwitterion <=> NH4(+) + ATP + L-aspartate(1-) | intracellular | 6.3.1.1, 6.3.5.4 | ASP1 or ASN2 | -
L-Aspartate:2-oxoglutarate aminotransferase | oxaloacetate + L-glutamate <=> 2-oxoglutarate + L-aspartate(1-) | intracellular | 2.6.1.1 | AAT2 or Kpol_392p5 or Kpol_543p39 | -
L-Alanine:2-oxoglutarate aminotransferase | pyruvate + L-glutamate <=> 2-oxoglutarate + L-alanine zwitterion | intracellular | 2.6.1.2 | Kpol_392p5 or Kpol_543p39 or AGX1 or AAT2 | -
L-Glutamate:NADP+ oxidoreductase (transaminating) | H(+) + 2-oxoglutarate + L-glutamine zwitterion + NADPH <=> NADP(+) + 2 L-glutamate | intracellular | 1.4.1.13 | GLT1 or GDH2 or Kpol_538p50 | -
L-glutamate:NAD+ oxidoreductase (transaminating) | H(+) + NADH(2-) + 2-oxoglutarate + L-glutamine zwitterion <=> NAD(+) + 2 L-glutamate | intracellular | 1.4.1.14 | GLT1 or GDH2 or Kpol_538p50 | -
L-glutamate:NAD+ oxidoreductase (deaminating) | H2O + NAD(+) + L-glutamate <=> H(+) + NADH(2-) + NH4(+) + 2-oxoglutarate | intracellular | 1.4.1.2, 1.4.1.3, 1.4.1.4 | GDH2 or Kpol_538p50 or GLT1 | -
L-Glutamate:NADP+ oxidoreductase (deaminating) | H2O + NADP(+) + L-glutamate <=> H(+) + NH4(+) + 2-oxoglutarate + NADPH | intracellular | 1.4.1.13, 1.4.1.2, 1.4.1.3, 1.4.1.4 | Kpol_538p50 or GDH2 or GLT1 | -
4-aminobutanoate:2-oxoglutarate aminotransferase | 4-oxobutanoate + L-glutamate <=> 4-aminobutanoate + 2-oxoglutarate | intracellular | 2.6.1.19 | UGA1 | -
4-aminobutyrate transaminase (pyruvate dependent) | 4-oxobutanoate + L-alanine zwitterion <=> 4-aminobutanoate + pyruvate | intracellular | 2.6.1.-, 2.6.1.96 | UGA1 | -
L-Alanine:glyoxylate aminotransferase | pyruvate + glycine <=> L-alanine zwitterion + glyoxylate | intracellular | 2.6.1.44 | AGX1 or Kpol_392p5 or Kpol_543p39 | -
L-Alanine:NAD+ oxidoreductase (deaminating) | H2O + L-alanine zwitterion + NAD(+) <=> H(+) + NADH(2-) + NH4(+) + pyruvate | intracellular | 1.4.1.1 | AGX1 or Kpol_392p5 or Kpol_543p39 | -
Succinate-semialdehyde:NAD+ oxidoreductase | 2 H(+) + NADH(2-) + succinate(2-) <=> 4-oxobutanoate + H2O + NAD(+) | intracellular | 1.2.1.16, 1.2.1.24 | UGA2 | -
(S)-1-pyrroline-5-carboxylate:NAD+ oxidoreductase | 2 H2O + (S)-1-pyrroline-5-carboxylate + NAD(+) <=> H(+) + NADH(2-) + L-glutamate | intracellular | 1.5.1.-, 1.5.1.12 | PUT2 | -
L-Glutamate:ammonia ligase (ADP-forming) | H(+) + L-glutamine zwitterion + ADP + phosphate <=> NH4(+) + ATP + L-glutamate | intracellular | 6.3.1.2 | GLN1 | -
(S)-1-pyrroline-5-carboxylate:NADP+ oxidoreductase | 2 H2O + (S)-1-pyrroline-5-carboxylate + NADP(+) <=> H(+) + NADPH + L-glutamate | intracellular | 1.5.1.12 | PUT2 | -
L-glutamine:D-fructose-6-phosphate isomerase (deaminating) | L-glutamine zwitterion + beta-D-fructofuranose 6-phosphate(2-) <=> 2-ammonio-2-deoxy-D-glucopyranose 6-phosphate(1-) + L-glutamate | intracellular | 2.6.1.16 | GFA1 | -
L-Glutamine amidohydrolase | H2O + L-glutamine zwitterion <=> NH4(+) + L-glutamate | intracellular | 1.4.1.13, 1.4.7.1, 3.5.1.2, 3.5.1.38, 4.3.3.6, 6.3.5.4, 6.3.5.5 | GLN1 | -
Succinate-semialdehyde:NADP+ oxidoreductase | 2 H(+) + succinate(2-) + NADPH <=> 4-oxobutanoate + H2O + NADP(+) | intracellular | 1.2.1.16, 1.2.1.79 | UGA2 | -
L-alanine:oxaloacetate aminotransferase | pyruvate + L-aspartate(1-) <=> L-alanine zwitterion + oxaloacetate | intracellular | 2.6.1.12 | AGX1 or Kpol_392p5 or Kpol_543p39 | -
L-Citrulline:L-aspartate ligase (AMP-forming) | H(+) + diphosphate(3-) + AMP + (N(omega)-L-arginino)succinate(1-) <=> L-citrulline zwitterion + ATP + L-aspartate(1-) | intracellular | 6.3.4.5 | ARG1 | -
2-(Nomega-L-arginino)succinate arginine-lyase (fumarate-forming) | L-argininium(1+) + fumarate(2-) <=> (N(omega)-L-arginino)succinate(1-) | intracellular | 4.3.2.1 | ARG4 | -

Subsystem: Alanine, aspartate and glutamate metabolism